Pathway: Hippo signaling pathway - fly - Girardinichthys multiradiatus (darkedged splitfin)
KEGG pathway gmu04391
Organism: Girardinichthys multiradiatus (darkedged splitfin) (Eukaryotes > Animals > Fishes > other Teleostei)
Derived from the reference map by orthology, which does not show that the pathway is active here.
Class: Environmental Information Processing > Signal transduction

Interactions and regulation (reference wiring, genes placed by orthology)
- fjx1 inhibits dchs2/dchs1b/124884088 [DCHS1_2].
- llgl2/124863015 [LLGL]/124865058 [LLGL] inhibits prkci.
- prkci indirectly activates rassf4a/rassf2b.
- rassf4a/rassf2b inhibits stk3.
- stk3 activates lats2/lats1 and mob1bb/mob1a by phosphorylation.
- lats2/lats1 inhibits yap1/124876822 [YAP1] by phosphorylation.
- actb1 group (actb1, 124863544 [ACTB_G1], 124863674 [ACTB_G1], 124877225 [ACTB_G1], 124877540 [ACTB_G1], 124878464 [ACTB_G1]) indirectly inhibits lats2/lats1.
- tp63 activates stk3.
- mapk8a group (mapk8a, mapk9, mapk10, mapk8b) indirectly inhibits lats2/lats1.
- nf2b/nf2a binds wwc1.
- nf2b/nf2a activates sav1.
- wwc1 activates sav1.
- The complex of yap1/124876822 [YAP1] + tead3a group (tead3a, tead1b, tead1a, 124856852 [TEAD], 124859566 [TEAD]) induces expression of ccne2/ccne1, mych/myca/124869726 [MYC], wwc1, fjx1, crb2a and wnt1.
- crb2a binds crb2a.
- limd1a/ajuba/124867016 [AJUBA] inhibits sav1 and lats2/lats1.
- llgl2/124863015 [LLGL]/124865058 [LLGL] indirectly inhibits yap1/124876822 [YAP1].
- The complex of tshz3a/tshz3b + yap1/124876822 [YAP1] induces expression of mych/myca/124869726 [MYC].

Genes
- wnt1 (124862920): wingless-type MMTV integration site family, member 1 [K03209]
- ppp2r1bb (124884249): serine/threonine-protein phosphatase 2A 65 kDa regulatory subunit A beta isoform [K03456]
- 124858061: partitioning defective protein 3 [K04237]
- pard3ab (124870592): par-3 family cell polarity regulator alpha, b isoform X1 [K04237]
- 124859447: serine/threonine-protein phosphatase 2A regulatory subunit B [K04354]
- 124860259: serine/threonine-protein phosphatase 2A regulatory subunit B [K04354]
- 124860724: serine/threonine-protein phosphatase 2A regulatory subunit B [K04354]
- ppp2r2ca (124868463): serine/threonine-protein phosphatase 2A regulatory subunit B [K04354]
- ppp2r2ab (124872517): serine/threonine-protein phosphatase 2A regulatory subunit B [K04354]
- ppp2r2aa (124877687): serine/threonine-protein phosphatase 2A regulatory subunit B [K04354]
- mych (124856963): myelocytomatosis oncogene homolog [K04377]
- myca (124858439): transcriptional regulator Myc-A isoform X1 [K04377]
- 124869726: Myc proto-oncogene protein [K04377]
- 124860616: serine/threonine-protein phosphatase 2A catalytic subunit beta isoform-like [K04382; EC 3.1.3.16]
- ppp2cab (124876348): serine/threonine-protein phosphatase 2A catalytic subunit alpha isoform [K04382; EC 3.1.3.16]
- 124877743: serine/threonine-protein phosphatase 2A catalytic subunit beta isoform [K04382; EC 3.1.3.16]
- stk3 (124878985): serine/threonine-protein kinase 3 [K04412]
- mapk8a (124859135): mitogen-activated protein kinase 8 [K04440; EC 2.7.11.24]
- mapk9 (124860150): mitogen-activated protein kinase 9 isoform X1 [K04440; EC 2.7.11.24]
- mapk10 (124872468): mitogen-activated protein kinase 10 isoform X1 [K04440; EC 2.7.11.24]
- mapk8b (124875307): mitogen-activated protein kinase 8 isoform X1 [K04440; EC 2.7.11.24]
- smad1 (124869053): mothers against decapentaplegic homolog 1 [K04676]
- rereb (124856932): arginine-glutamic acid dipeptide repeats protein [K05628]
- rerea (124884008): arginine-glutamic acid dipeptide repeats protein [K05628]
- 124863544: actin, cytoplasmic 1 [K05692]
- 124863674: actin, cytoplasmic 1 [K05692]
- actb1 (124868339): actin, cytoplasmic 1 [K05692]
- 124877225: actin beta/gamma 1 [K05692]
- 124877540: actin, muscle-like [K05692]
- 124878464: actin beta/gamma 1 [K05692]
- prkci (124869597): protein kinase C iota type [K06069; EC 2.7.11.13]
- pals1a (124855597): MAGUK p55 subfamily member 5 [K06091]
- pals1b (124881508): MAGUK p55 subfamily member 5 [K06091]
- pard6b (124856274): partitioning defective protein 6 [K06093]
- pard6gb (124879886): partitioning defective protein 6 [K06093]
- pard6a (124884670): partitioning defective protein 6 [K06093]
- 124863015: lethal(2) giant larvae protein homolog 1-like isoform X1 [K06094]
- 124865058: lethal(2) giant larvae protein homolog 1-like isoform X1 [K06094]
- llgl2 (124875598): LLGL scribble cell polarity complex component 2 [K06094]
- si:dkey-92j12.5 (124868571): multiple PDZ domain protein [K06095]
- 124880379: multiple PDZ domain protein [K06095]
- ccne2 (124864403): G1/S-specific cyclin-E1 [K06626]
- ccne1 (124866646): G1/S-specific cyclin-E1 [K06626]
- 124876941: 14-3-3 protein epsilon isoform X1 [K06630]
- ywhae1 (124884241): tyrosine 3-monooxygenase/tryptophan 5-monooxygenase activation protein, epsilon polypeptide 1 [K06630]
- mob1bb (124872580): MOB kinase activator 1 [K06685]
- mob1a (124878392): MOB kinase activator 1 [K06685]
- lats2 (124871085): serine/threonine-protein kinase LATS2 [K08791; EC 2.7.11.1]
- lats1 (124881910): serine/threonine-protein kinase LATS1 [K08791; EC 2.7.11.1]
- 124862540: casein kinase I-like [K08960; EC 2.7.11.1]
- 124864241: casein kinase I [K08960; EC 2.7.11.1]
- csnk1e (124875622): casein kinase I [K08960; EC 2.7.11.1]
- tshz3a (124860627): teashirt homolog 3 [K09236]
- tshz3b (124867190): teashirt homolog 3b [K09236]
- 124856852: transcriptional enhancer factor [K09448]
- 124859566: transcriptional enhancer factor [K09448]
- tead3a (124865667): transcriptional enhancer factor [K09448]
- tead1b (124866965): transcriptional enhancer factor [K09448]
- tead1a (124883328): transcriptional enhancer factor [K09448]
- rassf4a (124859547): Ras association domain-containing protein 2/4 [K09851]
- rassf2b (124877974): Ras association domain-containing protein 2/4 [K09851]
- tp63 (124873581): tumor protein p63 [K10149]
- 124873635: disks large homolog 1-like isoform X1 [K12076]
- scrib (124857842): protein scribble [K16175]
- ywhaqb (124855830): tyrosine 3-monooxygenase/tryptophan 5-monooxygenase activation protein, theta polypeptide b [K16197]
- ywhaba (124856644): 14-3-3 protein beta/alpha-A [K16197]
- 124866253: 14-3-3 protein zeta/delta-like [K16197]
- 124867417: 14-3-3 protein beta/alpha-1 [K16197]
- 124879492: 14-3-3 protein zeta/delta-like [K16197]
- dchs2 (124868918): protocadherin-16/23 [K16507]
- dchs1b (124876196): protocadherin-16/23 [K16507]
- 124884088: protocadherin-16/23 [K16507]
- lix1l (124879761): LIX1-like protein [K16673]
- fjx1 (124858718): four-jointed box protein 1 [K16674]
- 124855630: palmitoyltransferase ZDHHC14-like [K16675; EC 2.3.1.225]
- zdhhc18a (124866107): palmitoyltransferase ZDHHC18a isoform X1 [K16675; EC 2.3.1.225]
- 124879584: palmitoyltransferase ZDHHC18-B-like [K16675; EC 2.3.1.225]
- 124882555: palmitoyltransferase ZDHHC14-like [K16675; EC 2.3.1.225]
- 124874026: lipoma-prefererred partner [K16676]
- limd1b (124879682): lipoma-prefererred partner [K16676]
- crb2a (124872019): protein crumbs homolog 2a [K16681]
- limd1a (124865990): LIM domain-containing protein [K16682]
- 124867016: LIM domain-containing protein [K16682]
- ajuba (124881217): LIM domain-containing protein [K16682]
- nf2b (124876410): merlin [K16684]
- nf2a (124878082): merlin [K16684]
- wwc1 (124875905): protein KIBRA [K16685]
- sav1 (124855371): scaffold protein salvador [K16686]
- 124876822: transcriptional coactivator YAP1 [K16687]
- yap1 (124884216): transcriptional coactivator YAP1 [K16687]
- dlg5a (124858995): discs large protein 5 [K24050]
- 124875147: discs large protein 5 [K24050]
